L-tryptophan biosynthesis in Marinomonas piezotolerans

Class: Amino-acid biosynthesis. Proteins placed by automatic annotation (unreviewed entries).

Sub-pathway: L-tryptophan from chorismate
Step 2 of 5: anthranilate phosphoribosyltransferase (EC 2.4.2.18). Genes: trpD (DN730_08580, A0A370U9J8)
  N-(5-phospho-beta-D-ribosyl)anthranilate + diphosphate = 5-phospho-alpha-D-ribose 1-diphosphate + anthranilate [RHEA:11768]
Step 3 of 5: phosphoribosylanthranilate isomerase (EC 5.3.1.24). Genes: trpF (DN730_03590, A0A370UEC0)
  N-(5-phospho-beta-D-ribosyl)anthranilate = 1-(2-carboxyphenylamino)-1-deoxy-D-ribulose 5-phosphate [RHEA:21540]
Step 4 of 5: indole-3-glycerol-phosphate synthase (EC 4.1.1.48). Genes: trpC (DN730_08585, A0A370U9K6)
  1-(2-carboxyphenylamino)-1-deoxy-D-ribulose 5-phosphate + H(+) = (1S,2R)-1-C-(indol-3-yl)glycerol 3-phosphate + CO2 + H2O [RHEA:23476]
Step 5 of 5: tryptophan synthase (EC 4.2.1.20). Genes: trpB (DN730_14425, A0A370U6X0), trpA (DN730_14420, A0A370U6Y6)
  (1S,2R)-1-C-(indol-3-yl)glycerol 3-phosphate + L-serine = D-glyceraldehyde 3-phosphate + L-tryptophan + H2O [RHEA:10532]
